One subsystem of EMBL GEMs Gemmobacter aquatilis DSM 3857, a genome-scale metabolic model of Gemmobacter aquatilis DSM 3857: 7 reactions and 1 gene.
The model file names no subsystems; reactions are grouped by the subsystem or pathway that their identifiers have in BiGG, VMH, KEGG or MetaCyc, so a group may be only a fragment of its pathway.

- O2 + Ethanesulfonate + Flavin mononucleotide reduced → Acetaldehyde + FMN + H+ + H2O + Sulfite in the cytosol. FMN dependent monooxygenase  ethanesulfonate, encoded by WP_091294973.1.
- Methanesulfonate + O2 + Flavin mononucleotide reduced → Formaldehyde + FMN + H+ + H2O + Sulfite in the cytosol. FmnRD dependent monooxygenase  methanesulfonate, encoded by WP_091294973.1.
- O2 + Butanesulfonate + Flavin mononucleotide reduced → Butanal + FMN + H+ + H2O + Sulfite in the cytosol. FMN dependent monooxygenase  butanesulfonate, encoded by WP_091294973.1.
- O2 + Flavin mononucleotide reduced + Hexanesulfonate → FMN + H+ + H2O + Sulfite + Hexanal in the cytosol. FMN dependent monooxygenase  hexanesulfonate, encoded by WP_091294973.1.
- O2 + Taurine + Flavin mononucleotide reduced → FMN + H+ + H2O + Sulfite + Aminoacetaldehyde in the cytosol. FMN dependent monooxygenase  taurine, encoded by WP_091294973.1.
- O2 + Flavin mononucleotide reduced + Sulfoacetate → FMN + Glyoxylate + H+ + H2O + Sulfite in the cytosol. FMN dependent monooxygenase  sulfoacetate, encoded by WP_091294973.1.
- O2 + Flavin mononucleotide reduced + Isethionate → FMN + Glycolaldehyde + H+ + H2O + Sulfite in the cytosol. FMN dependent monooxygenase  isethionate, encoded by WP_091294973.1.

Subsystem: Phosphate and sulfur